Organism: Piloderma croceum F 1598. Proteins placed by automatic annotation (unreviewed entries).

Sub-pathway: L-alpha-aminoadipate from 2-oxoglutarate
Step 1 of 5: homocitrate synthase (EC 2.3.3.14). Genes: PILCRDRAFT_818630 (A0A0C3G0S8)
  acetyl-CoA + 2-oxoglutarate + H2O = (2R)-homocitrate + CoA + H(+) [RHEA:12929]
Step 3 of 5: homoaconitate hydratase (EC 4.2.1.36). Genes: PILCRDRAFT_818596 (A0A0C3BD69)
  (2R,3S)-homoisocitrate = cis-homoaconitate + H2O [RHEA:15485]

Sub-pathway: L-lysine from L-alpha-aminoadipate (fungal route)
Step 1 of 3: L-aminoadipate-semialdehyde dehydrogenase (EC 1.2.1.31); L-2-aminoadipate reductase (EC 1.2.1.95). Genes: lys2 (PILCRDRAFT_816909, A0A0C3C7Q1)
  (S)-2-amino-6-oxohexanoate + NADP(+) + H2O = L-2-aminoadipate + NADPH + 2 H(+) [RHEA:12304]
  (S)-2-amino-6-oxohexanoate + AMP + diphosphate + NADP(+) = L-2-aminoadipate + NADPH + ATP + H(+) [RHEA:46936]
  (S)-2-amino-6-oxohexanoate + NAD(+) + H2O = L-2-aminoadipate + NADH + 2 H(+) [RHEA:12308]
Step 3 of 3: saccharopine dehydrogenase (NAD(+), L-lysine-forming) (EC 1.5.1.7). Genes: PILCRDRAFT_818190 (A0A0C3BE91)
  L-saccharopine + NAD(+) + H2O = L-lysine + 2-oxoglutarate + NADH + H(+) [RHEA:12440]

Pathway: L-lysine biosynthesis via AAA pathway (amino-acid biosynthesis) in Piloderma croceum F 1598.
